Organism: Oryza barthii
Source: PlantRegMap
Method: promoter scan with the factor's binding motif, no further support

Genes with the motif in their promoter (661):
OBART09G11620, OBART12G13460, OBART08G17750, OBART06G07850, OBART08G06460, OBART06G00090, OBART07G04930, OBART01G37640, OBART06G07620, OBART11G13750, OBART03G13970, OBART07G17440, OBART03G28670, OBART05G07760, OBART05G13120, OBART01G14880, OBART09G07470, OBART07G11410, EPlOBAG00000001424, OBART01G16210, OBART07G20980, OBART05G26040, OBART06G23460, OBART08G13790, OBART04G08470,
OBART09G10530, OBART03G30150, OBART06G13640, OBART11G19750, OBART03G33240, OBART05G02980, OBART07G10660, OBART03G34360, OBART03G23700, OBART03G20550, OBART04G15100, OBART12G17110, OBART05G19350, OBART05G17160, OBART01G00380, EPlOBAG00000002088, OBART05G25720, OBART10G10900, OBART02G24370, OBART10G05560, OBART05G04360, OBART02G19270, OBART06G18000, OBART01G24380, OBART10G17970,
OBART11G19470, OBART08G08770, OBART10G00050, OBART03G04600, OBART03G28120, OBART12G18450, OBART03G13810, OBART10G03530, OBART04G00200, OBART03G08520, OBART07G21940, OBART01G05790, OBART01G32260, OBART10G00730, OBART07G06820, OBART12G10960, OBART12G16560, OBART01G41770, OBART03G22190, OBART09G18900, OBART02G08940, OBART10G11840, OBART02G01510, OBART05G15500, OBART02G28510,
OBART03G29210, OBART01G42330, OBART01G11700, OBART09G18620, OBART07G02650, OBART09G16940, OBART11G02930, OBART08G19030, OBART01G35090, OBART03G07040, OBART08G18590, OBART08G11110, OBART10G09840, OBART05G27070, OBART04G18530, EPlOBAG00000000313, OBART01G09850, OBART10G12570, OBART03G15590, OBART09G07110, OBART12G16130, OBART10G12110, OBART01G34540, OBART03G06810, OBART03G26320,
EPlOBAG00000000095, OBART06G12220, LSM5, OBART07G16390, OBART03G14880, OBART06G11250, OBART06G22150, OBART12G02070, OBART05G01690, OBART07G23450, OBART03G41740, OBART05G18580, OBART04G12850, OBART05G20700, OBART02G23560, OBART03G05940, OBART04G27080, OBART09G10790, OBART03G29240, OBART04G19990, OBART03G02470, OBART08G14470, OBART03G41070, OBART07G14170, OBART06G13540,
OBART01G31180, OBART01G10450, OBART07G19700, OBART05G19760, OBART05G02620, OBART01G25640, OBART03G22610, OBART06G00970, OBART07G03580, OBART02G19360, OBART09G20190, OBART03G05950, OBART04G25810, OBART08G05680, OBART11G19400, OBART01G02070, OBART06G18970, OBART09G05540, OBART05G19410, OBART09G12570, OBART05G14980, OBART02G09070, OBART06G05450, OBART12G02230, OBART03G19210,
OBART11G22370, OBART05G17990, OBART02G34620, OBART05G15490, OBART02G30340, EPlOBAG00000000305, OBART05G16290, OBART03G35830, OBART01G11680, OBART06G04770, OBART09G19870, OBART02G22610, OBART10G11750, OBART10G18510, OBART07G00660, OBART03G21600, OBART06G02790, OBART08G03790, OBART05G06650, OBART01G07410, OBART03G04630, OBART02G09740, EPlOBAG00000002539, OBART02G38110, OBART07G10770,
OBART02G26010, OBART08G04990, OBART08G00850, OBART01G11010, EPlOBAG00000002483, OBART08G14090, OBART07G22670, OBART05G10200, OBART10G06310, OBART05G02740, OBART01G44960, OBART02G25430, OBART01G44700, OBART12G06520, OBART03G00790, OBART11G09360, OBART12G15990, OBART01G34270, OBART12G02180, OBART10G16260, OBART11G03600, OBART03G07760, OBART12G17070, OBART08G06580, OBART01G43590,
OBART06G21550, OBART04G14820, OBART09G16930, EPlOBAG00000000713, OBART05G13630, OBART05G21770, OBART03G03200, OBART08G22630, OBART05G14990, OBART11G19970, OBART06G06510, OBART04G19760, OBART02G26390, OBART02G26140, OBART01G01610, OBART04G27170, OBART07G18630, OBART01G09690, OBART07G24300, OBART10G00330, OBART04G02050, OBART08G17660, OBART08G17620, OBART01G43690, OBART02G31440,
OBART11G10310, OBART05G24620, OBART03G06120, OBART05G22980, OBART01G29840, OBART11G13400, OBART03G35800, OBART04G28030, OBART02G13460, OBART11G22000, EPlOBAG00000002083, OBART10G14930, OBART04G02980, OBART03G04210, OBART04G25790, OBART03G28180, OBART05G20480, OBART01G07140, OBART04G11860, OBART06G24640, OBART11G08110, OBART02G13230, OBART05G11350, OBART07G11730, OBART03G11220,
OBART02G05130, OBART06G22670, OBART03G27820, OBART05G04640, OBART01G37460, OBART06G02250, OBART01G23400, OBART10G14450, OBART11G02550, OBART07G26660, OBART11G03000, OBART02G21380, OBART11G14610, OBART08G20590, OBART05G15820, OBART03G35880, OBART07G12130, OBART09G20450, OBART03G16950, OBART07G24090, OBART08G06040, OBART05G20500, OBART03G24720, OBART06G15800, OBART01G30800,
OBART03G26220, OBART01G26540, OBART01G04650, OBART03G17520, OBART09G16740, OBART03G38900, OBART09G14430, OBART04G14740, OBART01G43490, OBART06G15110, OBART07G25100, OBART05G11470, OBART04G17300, OBART11G08680, OBART08G12550, OBART08G23840, OBART01G16110, OBART03G37540, OBART02G22180, OBART09G08600, OBART02G13240, OBART02G26150, OBART04G08260, OBART04G01580, OBART02G27240,
EPlOBAG00000002125, OBART07G04630, OBART03G37900, OBART01G42260, OBART03G18120, OBART07G20620, OBART09G08840, OBART05G10740, OBART01G42740, OBART06G09850, OBART10G06350, OBART03G36430, OBART07G00540, OBART05G18770, OBART12G06530, OBART06G20110, OBART12G05920, OBART03G36260, OBART02G15760, OBART03G16780, OBART05G01030, EPlOBAG00000002606, OBART01G15740, OBART03G11630, OBART02G34360,
OBART07G09040, EPlOBAG00000002542, OBART07G21210, OBART07G16990, OBART06G14010, OBART08G08700, OBART07G10410, EPlOBAG00000000828, OBART06G17660, OBART07G02450, OBART01G26910, OBART01G44320, OBART06G11620, OBART09G20180, OBART09G13590, OBART04G04560, OBART03G11110, OBART01G19930, OBART04G27350, OBART03G16860, OBART03G07610, OBART09G02230, OBART03G17410, OBART11G13840, OBART05G01890,
OBART06G04110, OBART09G12140, OBART02G36720, OBART05G03260, OBART10G11550, OBART07G21720, OBART04G23860, OBART10G08690, EPlOBAG00000002682, OBART03G08590, OBART11G14230, OBART02G08740, OBART06G26000, OBART07G04040, OBART01G04630, OBART06G12280, OBART11G05120, OBART02G36370, OBART03G27840, OBART06G08460, OBART02G29310, OBART01G41850, OBART05G07280, OBART05G04990, OBART06G21420,
OBART04G08390, OBART10G15870, OBART05G20670, OBART12G18050, OBART09G19480, OBART02G00130, OBART11G12170, OBART08G14400, OBART01G24480, OBART11G22550, OBART09G12050, OBART04G23310, OBART01G44140, OBART07G22680, OBART03G35430, OBART11G04150, OBART05G23210, OBART08G21150, OBART09G17410, OBART03G39320, OBART01G27260, OBART05G05640, OBART12G16920, OBART07G16480, OBART10G00400,
OBART02G16940, OBART01G43700, OBART12G06630, OBART05G01530, OBART04G00050, OBART03G16070, OBART10G00740, EPlOBAG00000000262, OBART02G37340, OBART06G05320, OBART07G09280, OBART07G25340, OBART01G20330, OBART07G03490, OBART12G12660, OBART04G28730, EPlOBAG00000002187, OBART08G02470, OBART02G00340, OBART04G29810, OBART06G04760, OBART02G07370, OBART06G22890, OBART04G18920, OBART04G18740,
OBART06G23200, OBART12G15010, OBART12G06750, OBART04G06680, OBART02G33880, OBART01G01790, OBART07G02100, OBART05G18650, OBART05G15550, OBART03G22410, OBART09G13500, OBART10G09110, OBART07G26530, OBART03G39210, OBART05G14850, OBART01G24180, EPlOBAG00000000568, OBART06G01430, OBART12G12880, OBART12G02400, OBART09G14990, OBART02G34750, OBART07G25940, OBART03G28200, OBART10G07570,
OBART05G10710, OBART05G15880, OBART08G14730, OBART04G18880, OBART07G11560, OBART07G02990, EPlOBAG00000000310, OBART08G05870, OBART02G28420, OBART09G13930, OBART03G25010, OBART03G09360, OBART05G11060, OBART04G27540, OBART04G19740, OBART03G31590, OBART02G29480, OBART06G26120, OBART07G02240, OBART11G00350, OBART04G24850, OBART11G05440, OBART03G37040, OBART07G04000, OBART02G19840,
OBART02G24250, OBART09G07680, OBART03G28330, OBART09G10630, OBART07G17410, OBART04G23480, OBART07G09880, OBART02G26430, OBART01G36940, OBART04G18300, OBART09G18630, OBART03G31810, OBART02G09430, OBART05G10940, OBART08G18650, OBART01G29870, OBART05G23820, OBART07G18820, OBART10G07210, OBART03G34080, OBART01G30690, OBART05G22990, OBART10G04560, OBART05G10230, OBART05G10730,
OBART10G06660, OBART07G03100, OBART01G37030, OBART09G09690, OBART05G23420, OBART01G05710, OBART07G27440, OBART08G02990, OBART09G00760, OBART07G15790, OBART04G11320, OBART05G02970, OBART01G30270, OBART02G29810, OBART03G39490, OBART02G11490, OBART04G27330, OBART12G18230, OBART07G12060, OBART01G20380, EPlOBAG00000002721, OBART10G11440, OBART06G24120, OBART01G06950, OBART10G16740,
OBART01G40400, OBART06G04430, OBART08G06440, OBART12G15980, OBART11G04140, OBART09G01290, OBART05G18590, OBART05G01790, OBART07G14610, OBART04G19430, OBART08G11330, EPlOBAG00000000142, OBART05G11480, EPlOBAG00000000343, OBART02G27250, OBART03G31350, OBART02G28200, OBART04G09820, OBART06G09670, OBART04G11490, OBART01G42210, OBART12G13610, OBART10G16510, OBART03G01160, OBART05G26300,
OBART08G21420, OBART03G05610, OBART06G11260, OBART03G27780, OBART01G08470, OBART02G18290, OBART05G11730, OBART08G03480, OBART04G08200, OBART03G37050, OBART02G19670, OBART11G00590, OBART03G26860, OBART08G23430, OBART12G04090, OBART06G11010, OBART05G21180, OBART04G13590, OBART05G01130, OBART03G05280, OBART10G12820, OBART02G01630, OBART01G21340, OBART04G27010, OBART01G09230,
OBART01G05870, OBART06G28330, OBART05G04410, OBART08G01630, OBART03G33970, OBART01G45480, OBART02G29860, OBART11G22860, OBART01G39490, OBART01G21170, OBART06G26070, OBART12G13600, OBART05G15560, OBART01G22790, OBART02G23900, OBART07G07580, OBART02G00870, OBART08G02240, OBART12G15200, OBART06G14230, OBART01G00430, OBART01G25760, OBART01G01160, OBART11G17650, OBART01G20590,
OBART01G17440, OBART03G15090, OBART03G11550, OBART05G06330, OBART11G00390, OBART12G05070, OBART05G26170, OBART04G13140, OBART12G10310, OBART04G19820, OBART08G12900, OBART11G21060, OBART02G33810, OBART12G01150, OBART06G10260, OBART08G18660, OBART02G05100, OBART10G01930, OBART01G30000, OBART01G26920, OBART02G20020, OBART04G07240, OBART02G34350, OBART07G23970, OBART03G38270,
OBART03G33150, OBART07G14090, OBART11G01510, OBART05G26510, OBART06G20690, OBART01G25310, OBART02G23360, OBART11G05620, OBART12G09290, EPlOBAG00000001501, OBART03G15790, OBART04G24410, OBART12G15950, OBART01G43220, OBART03G38840, OBART03G04800, OBART02G15100, OBART06G25020, OBART03G29380, OBART02G04430, OBART05G03210, OBART03G22420, OBART11G02920, OBART05G19500, OBART02G32090,
OBART03G34450, OBART01G24160, OBART02G18640, OBART03G37380, OBART03G39770, OBART10G16090, OBART02G01600, OBART12G13470, OBART03G37030, OBART05G05050, OBART01G32270

Regulon: OBART03G32830 targets
